AGORA2 Capnocytophaga granulosa ATCC 51502: genome-scale metabolic model of Capnocytophaga granulosa ATCC 51502 (version 2.01)
AGORA2 reconstructs the metabolism of human-associated microbes: drafts from KBase/ModelSEED refined with the DEMETER pipeline (Heinken et al. 2023, PMID 36658342).

The model has 1120 reactions, 1052 metabolites and 515 genes. Metabolites by compartment: cytosol 866, extracellular space 93, periplasm 93.

Subsystems (reactions, genes):
- Transport, periplasmatic: 183, 0
- Fatty acid synthesis: 116, 17
- Glycerophospholipid metabolism: 111, 13
- Exchange/demand reaction: 108, 97
- Nucleotide interconversion: 65, 30
- Folate metabolism: 31, 24
- Lipopolysaccharide biosynthesis: 30, 13
- Cell wall biosynthesis: 29, 14
- Methionine and cysteine metabolism: 21, 21
- Glycolysis/gluconeogenesis: 20, 22
- Valine, leucine, and isoleucine metabolism: 19, 8
- Citric acid cycle: 19, 17
- Peptide metabolism: 18, 2
- Glycine, serine, alanine, and threonine metabolism: 15, 21
- Vitamin B6 metabolism: 14, 13
- Vitamin B2 metabolism: 14, 11
- Reactions with no subsystem: 14, 6
- Pyruvate metabolism: 13, 12
- Pyrimidine synthesis: 13, 14
- NAD metabolism: 13, 12
- CoA synthesis: 12, 9
- Ubiquinone and other terpenoid-quinone biosynthesis: 12, 10
- Purine synthesis: 11, 10
- Phenylalanine metabolism: 11, 10
- Pyrimidine catabolism: 11, 9
- Pentose phosphate pathway: 11, 13
- Drug metabolism: 10, 4
- Arginine and proline metabolism: 8, 6
- Propanoate metabolism: 8, 9
- Lysine metabolism: 8, 6
- Aminosugar metabolism: 8, 8
- Alanine and aspartate metabolism: 8, 11
- Tryptophan metabolism: 8, 10
- Purine catabolism: 7, 6
- Pentose and glucuronate interconversions: 7, 8
- Terpenoid backbone biosynthesis: 7, 1
- Fructose and mannose metabolism: 7, 7
- Vitamin B12 metabolism: 6, 1
- Biotin metabolism: 6, 6
- Starch and sucrose metabolism: 6, 4
- Heme synthesis: 6, 5
- Glutathione metabolism: 5, 4
- Sulfur metabolism: 5, 7
- Galactose metabolism: 4, 4
- Squalene and cholesterol synthesis: 4, 5
- Glutamate metabolism: 4, 4
- Tyrosine metabolism: 4, 3
- Nitrogen metabolism: 4, 3
- Butanoate metabolism: 3, 2
- Tetrahydrobiopterin metabolism: 3, 3
- Others: 3, 3
- Urea cycle: 3, 2
- Selenoamino acid metabolism: 3, 3
- Unassigned: 3, 2
- Thiamine metabolism: 3, 2
- Aminobenzoate degradation: 2, 2
- Beta-alanine metabolism: 2, 2
- Fatty acid oxidation: 2, 8
- Nucleotide salvage pathway: 2, 2
- Cholesterol metabolism: 2, 2
- Histidine metabolism: 2, 2
- Nucleotide sugar metabolism: 2, 3
- tRNA Charging: 2, 2
- Plant polysaccharide degradation: 2, 1
- ROS detoxification: 2, 5
- Ascorbate and aldarate metabolism: 1, 1
- Miscellaneous: 1, 1
- Biosynthesis of siderophore group nonribosomal peptides: 1, 1
- O-glycan degradation: 1, 1
- Oxidative phosphorylation: 1, 1

Biomass reaction biomass279: 0.0030965 10-Formyltetrahydrofolate + 0.0030965 2-Demethylmenaquinone 8 + 0.0030965 5-Methyltetrahydrofolate + 0.0030965 acyl carrier protein + 0.025011 Peptidoglycan polymer (n subunits) + 0.0030965 Adenosylcobalamin + 0.42793 L-alanine + 0.0030965 S-Adenosyl-L-methionine + 0.2467 L-arginine + 0.20083 L-asparagine + 0.20083 L-aspartate + 40.1102 ATP + 0.0030965 calcium(2+) + 0.0030965 Chloride + 0.010648 cardiolipin (tetraoctadecanoyl, n-C18:0) + 0.010648 cardiolipin (14-methyl-hexadecanoyl, anteiso-C17) + 0.010648 cardiolipin (15-methyl-hexadecanoyl, iso-C17) + 0.0030965 Coenzyme A + 0.0030965 Co2+ + 0.025011 core oligosaccharide lipid A + 0.084104 CTP + 0.0030965 Cu2+ + 0.076146 L-cysteine + 0.018755 dATP + 0.01329 dCTP + 0.01329 dGTP + DNA replication + 0.02504 dTDP-L-rhamnose + 0.018755 dTTP + 0.0030965 Flavin adenine dinucleotide oxidized + 0.0030965 Fe2+ + 0.0030965 Fe3+ + 0.21909 L-glutamine + 0.21909 L-glutamate + 0.50987 Glycine + 0.0030965 Reduced glutathione + 0.13541 GTP + 35.5403 Water + 0.079264 L-histidine + 0.2418 L-isoleucine + 0.0030965 potassium + 0.02504 KDO(2)-lipid IV(A) with laurate + 0.37539 L-leucine + 0.28544 L-lysine + 0.1278 L-methionine + 0.0030965 magnesium + 0.0030965 Mn2+ + 0.0030965 Menaquinone 8 + 0.0030965 Nicotinamide adenine dinucleotide + 0.0030965 Nicotinamide adenine dinucleotide phosphate + 0.010648 phosphatidylethanolamine (dioctadecanoyl, n-C18:0) + 0.010648 Phosphatidylethanolamine (14-methyl-hexadecanoyl, anteiso-C17) + 0.010648 Phosphatidylethanolamine (15-methyl-hexadecanoyl, iso-C17) + 0.010648 Phosphatidylglycerol (dioctadecanoyl, n-C18:0) + 0.010648 Phosphatidylglycerol (14-methyl-hexadecanoyl, anteiso-C17) + 0.010648 Phosphatidylglycerol (15-methyl-hexadecanoyl, iso-C17) + 0.15452 L-phenylalanine + 0.0030965 Protoheme + 0.18435 L-proline + Protein biosynthesis + 0.0030965 Putrescine + 0.0030965 Pyridoxal 5-phosphate + 0.0030965 Ubiquinone-8 + 0.0030965 Riboflavin + RNA transcription + 0.17946 L-serine + 0.0030965 Siroheme + 0.0030965 sulfate + 0.0030965 Spermidine + 0.0030965 5,6,7,8-Tetrahydrofolate + 0.0030965 Thiamine diphosphate + 0.21107 L-threonine + 0.047202 L-tryptophan + 0.12068 L-tyrosine + 0.025011 Undecaprenyl diphosphate + 0.090832 UTP + 0.35223 L-valine + 0.0030965 Zinc => 0.025011 Peptidoglycan polymer (n-1 subunits) + 40 ADP + 0.0030965 apoprotein + Produced biomass + 0.0030965 Cobinamide + 0.0030965 5,6-Dimethylbenzimidazole + 40 proton + 39.9969 hydrogenphosphate + 0.48461 Diphosphate